L-proline biosynthesis in Mariprofundus ferrinatatus

Class: Amino-acid biosynthesis. Proteins placed by automatic annotation (unreviewed entries).

Sub-pathway: L-glutamate 5-semialdehyde from L-glutamate
Step 1 of 2: glutamate 5-kinase (EC 2.7.2.11). Genes: proB (Ga0123462_2216, A0A2K8L6W9)
  L-glutamate + ATP = L-glutamyl 5-phosphate + ADP [RHEA:14877]
Step 2 of 2: glutamate-5-semialdehyde dehydrogenase (EC 1.2.1.41). Genes: proA (Ga0123462_2215, A0A2K8L9W9)
  L-glutamate 5-semialdehyde + phosphate + NADP(+) = L-glutamyl 5-phosphate + NADPH + H(+) [RHEA:19541]

Sub-pathway: L-proline from L-glutamate 5-semialdehyde
Step 1 of 1: pyrroline-5-carboxylate reductase (EC 1.5.1.2). Genes: proC (Ga0123462_0681, A0A2K8L6T2)
  L-proline + NADP(+) = (S)-1-pyrroline-5-carboxylate + NADPH + 2 H(+) [RHEA:14109]
  L-proline + NAD(+) = (S)-1-pyrroline-5-carboxylate + NADH + 2 H(+) [RHEA:14105]
